# Terpenoid backbone biosynthesis - Aquicella siphonis
KEGG pathway asip00900
Organism: Aquicella siphonis (Prokaryotes > Bacteria > other Gammaproteobacteria > Aquicella)
Derived from the reference map by orthology, which does not show that the pathway is active here.
Class: Metabolism > Metabolism of terpenoids and polyketides

Terpenoids, also known as isoprenoids, are a large class of natural products consisting of isoprene (C5) units. There are two biosynthetic pathways, the mevalonate pathway and the non-mevalonate pathway or the MEP/DOXP pathway, for the terpenoid building blocks: isopentenyl diphosphate (IPP) and dimethylallyl diphosphate (DMAPP). The action of prenyltransferases then generates higher-order building blocks: geranyl diphosphate (GPP), farsenyl diphosphate (FPP), and geranylgeranyl diphosphate (GGPP), which are the precursors of monoterpenoids (C10), sesquiterpenoids (C15), and diterpenoids (C20), respectively. Condensation of these building blocks gives rise to the precursors of sterols (C30) and carotenoids (C40). The MEP/DOXP pathway is absent in higher animals and fungi, but in green plants the MEP/DOXP and mevalonate pathways co-exist in separate cellular compartments. The MEP/DOXP pathway, operating in the plastids, is responsible for the formation of essential oil monoterpenes and linalyl acetate, some sesquiterpenes, diterpenes, and carotenoids and phytol. The mevalonate pathway, operating in the cytosol, gives rise to triterpenes, sterols, and most sesquiterpenes.

C10-C20 isoprenoid biosynthesis, bacteria (module M00364, complete in this genome):
(1) Dimethylallyl diphosphate + Isopentenyl diphosphate => Geranyl diphosphate. Dimethylallyl diphosphate + Isopentenyl diphosphate <=> Diphosphate + Geranyl diphosphate (R01658, EC 2.5.1.1). Catalysed by farnesyl diphosphate synthase: ispA (AQUSIP_18490).
(2) Geranyl diphosphate + Isopentenyl diphosphate => trans,trans-Farnesyl diphosphate. Geranyl diphosphate + Isopentenyl diphosphate <=> Diphosphate + trans,trans-Farnesyl diphosphate (R02003, EC 2.5.1.10). Catalysed by farnesyl diphosphate synthase: ispA.
(3) trans,trans-Farnesyl diphosphate + Isopentenyl diphosphate => Geranylgeranyl diphosphate. Reaction R02061. No gene is listed for this step.

C5 isoprenoid biosynthesis, mevalonate pathway (module M00095, partly present):
(1) Acetyl-CoA <=> Acetoacetyl-CoA. 2 Acetyl-CoA <=> CoA + Acetoacetyl-CoA (R00238, EC 2.3.1.9). Catalysed by acetyl-CoA C-acetyltransferase: thlA_1 (AQUSIP_11830), fadI (AQUSIP_13600), thlA_2 (AQUSIP_26240).
(2) Acetoacetyl-CoA + Acetyl-CoA => (S)-3-Hydroxy-3-methylglutaryl-CoA. (S)-3-Hydroxy-3-methylglutaryl-CoA + CoA <=> Acetyl-CoA + H2O + Acetoacetyl-CoA (R01978, EC 2.3.3.10). Catalysed by hydroxymethylglutaryl-CoA synthase: mvaS (AQUSIP_18610).
(3) (S)-3-Hydroxy-3-methylglutaryl-CoA => (R)-Mevalonate. (R)-Mevalonate + CoA + 2 NADP+ <=> (S)-3-Hydroxy-3-methylglutaryl-CoA + 2 NADPH + 2 H+ (R02082, EC 1.1.1.34). Catalysed by hydroxymethylglutaryl-CoA reductase (NADPH): AQUSIP_18620.
(4) (R)-Mevalonate => (R)-5-Phosphomevalonate. ATP + (R)-Mevalonate <=> ADP + (R)-5-Phosphomevalonate (R02245, EC 2.7.1.36). Catalysed by mevalonate kinase: galK (AQUSIP_18600).
(5) (R)-5-Phosphomevalonate => (R)-5-Diphosphomevalonate. Reaction R03245. No gene is listed for this step.
(6) (R)-5-Diphosphomevalonate => Isopentenyl diphosphate. ATP + (R)-5-Diphosphomevalonate <=> ADP + Orthophosphate + Isopentenyl diphosphate + CO2 (R01121, EC 4.1.1.33). Catalysed by diphosphomevalonate decarboxylase: AQUSIP_18590.
(7) Isopentenyl diphosphate <=> Dimethylallyl diphosphate (R01123, EC 5.3.3.2). Catalysed by isopentenyl-diphosphate Delta-isomerase: idi (AQUSIP_18630).

Further reactions:
* trans,trans-Farnesyl diphosphate => di-trans,poly-cis-Undecaprenyl diphosphate. trans,trans-Farnesyl diphosphate + 8 Isopentenyl diphosphate <=> di-trans,poly-cis-Undecaprenyl diphosphate + 8 Diphosphate (R06447, EC 2.5.1.31). Catalysed by undecaprenyl diphosphate synthase: ispU (AQUSIP_06120).
* trans,trans-Farnesyl diphosphate => all-trans-Octaprenyl diphosphate. trans,trans-Farnesyl diphosphate + 5 Isopentenyl diphosphate <=> all-trans-Octaprenyl diphosphate + 5 Diphosphate (R09248, EC 2.5.1.90). Catalysed by octaprenyl-diphosphate synthase: ispB (AQUSIP_16280).

Compounds on the reference map, across all species:
Pyruvate; Acetyl-CoA; D-Glyceraldehyde 3-phosphate; Isopentenyl diphosphate; Dimethylallyl diphosphate; Acetoacetyl-CoA; Geranyl diphosphate; Geranylgeranyl diphosphate; (S)-3-Hydroxy-3-methylglutaryl-CoA; (R)-Mevalonate; trans,trans-Farnesyl diphosphate; (R)-5-Phosphomevalonate; (2E,6E)-Farnesol; (R)-5-Diphosphomevalonate; all-trans-Hexaprenyl diphosphate; cis-1,4-Polyisoprene; 2-trans,6-trans-Farnesal; all-trans-Nonaprenyl diphosphate; all-trans-Octaprenyl diphosphate; all-trans-Heptaprenyl diphosphate; Protein C-terminal S-farnesyl-L-cysteine; di-trans,poly-cis-Undecaprenyl diphosphate; Protein C-terminal S-farnesyl-L-cysteine methyl ester; Phytyl diphosphate; ditrans,polycis-Polyprenyl diphosphate; Polyprenol; 2-C-Methyl-D-erythritol 4-phosphate; 4-(Cytidine 5'-diphospho)-2-C-methyl-D-erythritol; 2-Phospho-4-(cytidine 5'-diphospho)-2-C-methyl-D-erythritol; 1-Deoxy-D-xylulose 5-phosphate; 2-C-Methyl-D-erythritol 2,4-cyclodiphosphate; 1-Hydroxy-2-methyl-2-butenyl 4-diphosphate; Isoprene; 2-cis,6-trans-Farnesyl diphosphate; all-trans-Decaprenyl diphosphate; trans,octacis-Decaprenyl diphosphate; Farnesylcysteine; 2-cis,6-cis-Farnesyl diphosphate; tritrans,heptacis-Undecaprenyl diphosphate; trans,polycis-Polyprenyl diphosphate; S-Farnesyl protein; trans,trans-Farnesyl phosphate; Isopentenyl phosphate; (R)-Mevalonate 3-phosphate; (R)-Mevalonate 3,5-bisphosphate; trans-Anhydromevalonate 5-phosphate

Modules complete in this genome:
* C10-C20 isoprenoid biosynthesis, bacteria (M00364)

Related pathways:
* Glycolysis / Gluconeogenesis; Ubiquinone and other terpenoid-quinone biosynthesis; Cysteine and methionine metabolism; Sesquiterpenoid and triterpenoid biosynthesis
